Organism: Aegilops tauschii
Source: MapMan bin assignment (PLAZA 5.0)

Genes assigned to this bin (1):
- AET4Gv20876200

MapMan bin: RNA processing > pre-mRNA splicing > U1/U2/U4/U5-associated Sm accessory ribonucleoprotein complex > component Sm-D3
Identifier: 16.2.2.4
Parent bin: RNA processing > pre-mRNA splicing > U1/U2/U4/U5-associated Sm accessory ribonucleoprotein complex
